# Purine metabolism - Microcystis protocystis
KEGG pathway mprc00230
Organism: Microcystis protocystis (Prokaryotes > Bacteria > Cyanobacteriota > Microcystis)
Derived from the reference map by orthology, which does not show that the pathway is active here.
Only part of this genome's gene assignments is listed here.
Class: Metabolism > Nucleotide metabolism

De novo purine biosynthesis, PRPP + glutamine => IMP (module M00048, complete in this genome)
(1) 5-Phospho-alpha-D-ribose 1-diphosphate + L-Glutamine => 5-Phosphoribosylamine. 5-Phosphoribosylamine + Diphosphate + L-Glutamate <=> L-Glutamine + 5-Phospho-alpha-D-ribose 1-diphosphate + H2O (R01072, EC 2.4.2.14). Catalysed by amidophosphoribosyltransferase: purF (ACQY1X_00125).
(2) 5-Phosphoribosylamine => 5'-Phosphoribosylglycinamide. Reaction R04144.
(3) 5'-Phosphoribosylglycinamide => 5'-Phosphoribosyl-N-formylglycinamide. 10-Formyltetrahydrofolate + 5'-Phosphoribosylglycinamide <=> Tetrahydrofolate + 5'-Phosphoribosyl-N-formylglycinamide (R04325, EC 2.1.2.2). Catalysed by phosphoribosylglycinamide formyltransferase 1: purN (ACQY1X_09490).
(4) 5'-Phosphoribosyl-N-formylglycinamide => 2-(Formamido)-N1-(5'-phosphoribosyl)acetamidine. ATP + 5'-Phosphoribosyl-N-formylglycinamide + L-Glutamine + H2O <=> ADP + Orthophosphate + 2-(Formamido)-N1-(5'-phosphoribosyl)acetamidine + L-Glutamate (R04463, EC 6.3.5.3). Catalysed by phosphoribosylformylglycinamidine synthase subunit PurS: purS (ACQY1X_06220); phosphoribosylformylglycinamidine synthase subunit PurQ / glutaminase: purQ (ACQY1X_06215); phosphoribosylformylglycinamidine synthase subunit PurL: purL (ACQY1X_00120).
(5) 2-(Formamido)-N1-(5'-phosphoribosyl)acetamidine => Aminoimidazole ribotide. ATP + 2-(Formamido)-N1-(5'-phosphoribosyl)acetamidine <=> ADP + Orthophosphate + Aminoimidazole ribotide (R04208, EC 6.3.3.1). Catalysed by phosphoribosylformylglycinamidine cyclo-ligase: purM (ACQY1X_19635).
(6) Aminoimidazole ribotide => 5-Carboxyamino-1-(5-phospho-D-ribosyl)imidazole. Reaction R07404.
(7) 5-Carboxyamino-1-(5-phospho-D-ribosyl)imidazole <=> 1-(5-Phospho-D-ribosyl)-5-amino-4-imidazolecarboxylate. Reaction R07405.
(8) 1-(5-Phospho-D-ribosyl)-5-amino-4-imidazolecarboxylate <=> 1-(5'-Phosphoribosyl)-5-amino-4-(N-succinocarboxamide)-imidazole. ATP + 1-(5-Phospho-D-ribosyl)-5-amino-4-imidazolecarboxylate + L-Aspartate <=> ADP + Orthophosphate + 1-(5'-Phosphoribosyl)-5-amino-4-(N-succinocarboxamide)-imidazole (R04591, EC 6.3.2.6). Catalysed by phosphoribosylaminoimidazole-succinocarboxamide synthase: purC (ACQY1X_08670).
(9) 1-(5'-Phosphoribosyl)-5-amino-4-(N-succinocarboxamide)-imidazole <=> 1-(5'-Phosphoribosyl)-5-amino-4-imidazolecarboxamide. 1-(5'-Phosphoribosyl)-5-amino-4-(N-succinocarboxamide)-imidazole <=> Fumarate + 1-(5'-Phosphoribosyl)-5-amino-4-imidazolecarboxamide (R04559, EC 4.3.2.2). Catalysed by adenylosuccinate lyase: purB (ACQY1X_19995).
(10) 1-(5'-Phosphoribosyl)-5-amino-4-imidazolecarboxamide => 1-(5'-Phosphoribosyl)-5-formamido-4-imidazolecarboxamide. 10-Formyltetrahydrofolate + 1-(5'-Phosphoribosyl)-5-amino-4-imidazolecarboxamide <=> Tetrahydrofolate + 1-(5'-Phosphoribosyl)-5-formamido-4-imidazolecarboxamide (R04560, EC 2.1.2.3). Catalysed by phosphoribosylaminoimidazolecarboxamide formyltransferase / IMP cyclohydrolase: purH (ACQY1X_09580).
(11) 1-(5'-Phosphoribosyl)-5-formamido-4-imidazolecarboxamide <=> IMP. IMP + H2O <=> 1-(5'-Phosphoribosyl)-5-formamido-4-imidazolecarboxamide (R01127, EC 3.5.4.10). Catalysed by phosphoribosylaminoimidazolecarboxamide formyltransferase / IMP cyclohydrolase: purH.

Adenine ribonucleotide biosynthesis, IMP => ADP,ATP (module M00049, complete in this genome)
(1) IMP => N6-(1,2-Dicarboxyethyl)-AMP. Reaction R01135.
(2) N6-(1,2-Dicarboxyethyl)-AMP => AMP. N6-(1,2-Dicarboxyethyl)-AMP <=> Fumarate + AMP (R01083, EC 4.3.2.2). Catalysed by adenylosuccinate lyase: purB.
(3) AMP <=> ADP. Reaction R00127 or R00333.
(4) ADP <=> ATP. ATP + NDP <=> ADP + Nucleoside triphosphate (R00331, EC 2.7.4.6). Catalysed by nucleoside-diphosphate kinase: ndk (ACQY1X_22225).

Guanine ribonucleotide biosynthesis, IMP => GDP,GTP (module M00050, partly present)
(1) IMP => Xanthosine 5'-phosphate. Reaction R01130.
(2) Xanthosine 5'-phosphate => GMP. ATP + Xanthosine 5'-phosphate + Ammonia <=> AMP + Diphosphate + GMP (R01230, EC 6.3.5.2). Catalysed by GMP synthase (glutamine-hydrolysing): guaA (ACQY1X_18170). Alternatively: ATP + Xanthosine 5'-phosphate + L-Glutamine + H2O <=> AMP + Diphosphate + GMP + L-Glutamate (R01231, EC 6.3.5.2). Catalysed by GMP synthase (glutamine-hydrolysing): guaA.
(3) GMP <=> GDP. Reaction R00332.
(4) GDP <=> GTP. ATP + GDP <=> ADP + GTP (R00330, EC 2.7.4.6). Catalysed by nucleoside-diphosphate kinase: ndk.

Further reactions
* IMP => Inosine. IMP + H2O <=> Inosine + Orthophosphate (R01126, EC 3.1.3.5). Catalysed by 5'-nucleotidase: ACQY1X_12365; 5'/3'-nucleotidase: surE (ACQY1X_23835).
* AMP => Adenosine. AMP + H2O <=> Adenosine + Orthophosphate (R00183, EC 3.1.3.5). Catalysed by 5'-nucleotidase: ACQY1X_12365; 5'/3'-nucleotidase: surE.
* GMP => Guanosine. GMP + H2O <=> Guanosine + Orthophosphate (R01227, EC 3.1.3.5). Catalysed by 5'-nucleotidase: ACQY1X_12365; 5'/3'-nucleotidase: surE.
* dADP <=> dATP. ATP + dADP <=> ADP + dATP (R01137, EC 2.7.4.6). Catalysed by nucleoside-diphosphate kinase: ndk.
* dAMP <=> Deoxyadenosine. dAMP + H2O <=> Deoxyadenosine + Orthophosphate (R02088, EC 3.1.3.5). Catalysed by 5'-nucleotidase: ACQY1X_12365; 5'/3'-nucleotidase: surE.
* Xanthosine 5'-phosphate => Xanthosine. Xanthosine 5'-phosphate + H2O <=> Xanthosine + Orthophosphate (R02719, EC 3.1.3.5). Catalysed by 5'-nucleotidase: ACQY1X_12365; 5'/3'-nucleotidase: surE.
* Urea => HCO3- + Ammonia. Urea + 2 H2O <=> HCO3- + 2 Ammonia (R13420, EC 3.5.1.5). Catalysed by urease subunit alpha: ureC (ACQY1X_16435); urease subunit gamma: ureA (ACQY1X_22145).
* ATP => 3',5'-Cyclic AMP. ATP <=> 3',5'-Cyclic AMP + Diphosphate (R00089, EC 4.6.1.1). Catalysed by adenylate cyclase: ACQY1X_16470.
* dGDP <=> dGTP. ATP + dGDP <=> ADP + dGTP (R01857, EC 2.7.4.6). Catalysed by nucleoside-diphosphate kinase: ndk.
* dGTP => dGMP. dGTP + H2O <=> dGMP + Diphosphate (R01855, EC 3.6.1.-). Catalysed by XTP/dITP diphosphohydrolase: rdgB (ACQY1X_18595).
* dGMP <=> Deoxyguanosine. dGMP + H2O <=> Deoxyguanosine + Orthophosphate (R01968, EC 3.1.3.5). Catalysed by 5'-nucleotidase: ACQY1X_12365; 5'/3'-nucleotidase: surE.
* N6-Succino-2-amino-2'-deoxyadenylate => dZMP. N6-Succino-2-amino-2'-deoxyadenylate <=> dZMP + Fumarate (R12851, EC 4.3.2.2). Catalysed by adenylosuccinate lyase: purB.
* dZDP => dZTP. dZDP + ATP <=> dZTP + ADP (R12853, EC 2.7.4.6). Catalysed by nucleoside-diphosphate kinase: ndk.
* GTP => 3',5'-Cyclic GMP. GTP <=> 3',5'-Cyclic GMP + Diphosphate (R00434, EC 4.6.1.1). Catalysed by adenylate cyclase: ACQY1X_16470.
* IDP <=> ITP. ATP + IDP <=> ADP + ITP (R00722, EC 2.7.4.6). Catalysed by nucleoside-diphosphate kinase: ndk.
* ITP => IMP. ITP + H2O <=> IMP + Diphosphate (R00720, EC 3.6.1.66). Catalysed by XTP/dITP diphosphohydrolase: rdgB.
* XTP => Xanthosine 5'-phosphate. XTP + H2O <=> Xanthosine 5'-phosphate + Diphosphate (R02720, EC 3.6.1.66). Catalysed by XTP/dITP diphosphohydrolase: rdgB.
* dIDP <=> dITP. ATP + dIDP <=> ADP + dITP (R03530, EC 2.7.4.6). Catalysed by nucleoside-diphosphate kinase: ndk.
* dITP => 2'-Deoxyinosine 5'-phosphate. dITP + H2O <=> 2'-Deoxyinosine 5'-phosphate + Diphosphate (R03531, EC 3.6.1.66). Catalysed by XTP/dITP diphosphohydrolase: rdgB.
* 3'-AMP => Adenosine. 3'-AMP + H2O <=> Adenosine + Orthophosphate (R01562, EC 3.1.3.6). Catalysed by 5'/3'-nucleotidase: surE.
* Guanosine 3'-phosphate => Guanosine. Guanosine 3'-phosphate + H2O <=> Guanosine + Orthophosphate (R02148, EC 3.1.3.6). Catalysed by 5'/3'-nucleotidase: surE.
* Sulfate => Adenylyl sulfate. ATP + Sulfate <=> Diphosphate + Adenylyl sulfate (R00529, EC 2.7.7.4). Catalysed by sulfate adenylyltransferase: sat (ACQY1X_08480).
* Adenylyl sulfate => 3'-Phosphoadenylyl sulfate. ATP + Adenylyl sulfate <=> ADP + 3'-Phosphoadenylyl sulfate (R00509, EC 2.7.1.25). Catalysed by adenylylsulfate kinase: cysC (ACQY1X_08650).

Modules complete in this genome
* De novo purine biosynthesis, PRPP + glutamine => IMP (M00048)
* Adenine ribonucleotide biosynthesis, IMP => ADP,ATP (M00049)
